One subsystem of EMBL GEMs Bizionia echini DSM 23925, a genome-scale metabolic model of Bizionia echini DSM 23925: 4 reactions and 2 genes.
The model file names no subsystems; reactions are grouped by the subsystem or pathway that their identifiers have in BiGG, VMH, KEGG or MetaCyc, so a group may be only a fragment of its pathway.

1. Fatty acid biosynthesis (n-C20:0)
   3 H+ + Malonyl-[acyl-carrier protein] + 2 NADPH + Octadecanoyl-ACP (n-C18:0ACP) → Acyl carrier protein + CO2 + H2O + 2 NADP+ + Eicosanoyl-ACP (n-C20:0)  (cytosol)

2. B-ketoacyl synthetase (octadecanoate), EC 2.3.1.41
   Acetyl-CoA + 23 H+ + 8 Malonyl-CoA + 16 NADPH → 8 CO2 + 9 CoA + 7 H2O + 16 NADP+ + Octadecanoate (n-C18:0)  (cytosol)
   Genes: WP_092206295.1 and WP_092209301.1

3. B-ketoacyl synthetase (n-C18:1)
   Acetyl-CoA + 22 H+ + 8 Malonyl-CoA + 15 NADPH → 8 CO2 + 9 CoA + 7 H2O + 15 NADP+ + Octadecenoate (n-C18:1)  (cytosol)
   Genes: WP_092206295.1 and WP_092209301.1

4. B-ketoacyl synthetase (n-C16:1)
   Acetyl-CoA + 19 H+ + 7 Malonyl-CoA + 13 NADPH → 7 CO2 + 8 CoA + 6 H2O + Hexadecenoate (n-C16:1) + 13 NADP+  (cytosol)
   Genes: WP_092206295.1 and WP_092209301.1

Subsystem: Fatty acid synthesis